A KEGG organism pathway
Organism: Colletes gigas (Eukaryotes > Animals > Insects > Hymenoptera)
Genes are placed on KEGG's reference pathway by orthology. The organism may not use every step.

Reactions:
* Lactosylceramide => Globotriaosylceramide. UDP-D-galactose + Lactosylceramide <=> UDP + Globotriaosylceramide (R05960, EC 2.4.1.228). Catalysed by lactosylceramide 4-alpha-galactosyltransferase: 122395080.
* Globoside => Globotriaosylceramide. H2O + Globoside <=> N-Acetyl-D-galactosamine + Globotriaosylceramide (R05963, EC 3.2.1.52). Catalysed by hexosaminidase: 122397084, Hexo1 (122404123).
* Galactosylgloboside => Globo-H. GDP-L-fucose + Galactosylgloboside <=> GDP + Globo-H (R05968, EC 2.4.1.69). Catalysed by galactoside 2-L-fucosyltransferase 1/2: 122405371.
* Forssman antigen => Globoside. H2O + Forssman antigen <=> N-Acetyl-D-galactosamine + Globoside (R05966, EC 3.2.1.49). Catalysed by alpha-N-acetylgalactosaminidase: 122395648.
* Globoside => IV4-alpha-Gal-Gb4Cer. UDP-D-galactose + Globoside <=> UDP + IV4-alpha-Gal-Gb4Cer (R11376, EC 2.4.1.228). Catalysed by lactosylceramide 4-alpha-galactosyltransferase: 122395080.
* NORint => NOR2 antigen. UDP-D-galactose + NORint <=> UDP + NOR2 antigen (R11377, EC 2.4.1.228). Catalysed by lactosylceramide 4-alpha-galactosyltransferase: 122395080.

This pathway is Glycosphingolipid biosynthesis - globo and isoglobo series - Colletes gigas.
KEGG pathway cgig00603
Class: Metabolism > Glycan biosynthesis and metabolism
